One subsystem of AGORA2 Anaerotignum propionicum DSM 1682, a genome-scale metabolic model of Anaerotignum propionicum DSM 1682, version 2.01: 17 reactions and 9 genes.

- dCMP + H2O + H+ <=> dUMP + Ammonium in the cytosol. DCMP Deaminase (EC 3.5.4.12), encoded by CPRO_RS03400. Rhea 22927; KEGG R01663; MetaNetX MNXR97185.
- dUMP + H2O => Deoxyuridine + phosphate in the cytosol. 5-Nucleotidase (dUMP) (EC 3.1.3.5, 3.1.3.89), encoded by CPRO_RS03905 or CPRO_RS03910. Rhea 29358; KEGG R02102; MetaNetX MNXR102028.
- 5,6-dihydrouracil + H2O => N-carbamoyl-beta-alaninate + H+ in the cytosol. Dihydropyrimidinase (5, 6-Dihydrouracil) (EC 3.5.2.2), encoded by CPRO_RS10490. Rhea 16124; KEGG R02269; MetaNetX MNXR97432.
- N-carbamoyl-beta-alaninate + H2O + 2 H+ => beta-alanine + CO2 + Ammonium in the cytosol. B-Ureidopropionase (EC 3.5.1.6), encoded by CPRO_RS10480. KEGG R00905; MetaNetX MNXR96347.
- 5,6-dihydrothymine + H2O => 3-Ureidoisobutyrate + H+ in the cytosol. Dihydropyrimidinase (Dihydrothymine) (EC 3.5.2.2), encoded by CPRO_RS10490. MetaNetX MNXR97433.
- 3-Ureidoisobutyrate + H2O + 2 H+ => D-3-Amino-isobutanoate + CO2 + Ammonium in the cytosol. Beta-Ureidopropionase (D-3-Amino-Isobutanoate Forming), encoded by CPRO_RS10480. MetaNetX MNXR96346.
- 5,6-dihydrothymine + NADP+ <=> H+ + NADPH + Thymine in the cytosol. Dihydrothymin Dehydrogenase (NADP) (EC 1.3.1.2), encoded by CPRO_RS10470. MetaNetX MNXR97815.
- 5,6-dihydrouracil + NADP+ => H+ + NADPH + uracil in the cytosol. dihydrouracil dehydrogenase (NADP) irreversible, encoded by CPRO_RS10470.
- phosphate + Uridine <=> alpha-D-Ribose 1-phosphate + uracil in the cytosol. Pyrimidine-Nucleoside Phosphorylase (Uracil) (EC 2.4.2.2, 2.4.2.3), encoded by CPRO_RS03275. Rhea 24391; KEGG R01876; MetaNetX MNXR103377.
- cytosine + alpha-D-Ribose 1-phosphate => Cytidine + phosphate in the cytosol. pyrimidine-nucleoside phosphorylase (cytosine) (EC 2.4.2.2), encoded by CPRO_RS03275.
- Cytidine + H2O + H+ => Ammonium + Uridine in the cytosol. Cytidine Deaminase (EC 3.5.4.5), encoded by CPRO_RS01380. Rhea 16072; KEGG R01878; MetaNetX MNXR97039.
- dUTP + H2O => dUMP + H+ + Diphosphate in the cytosol. DUTP Diphosphatase (EC 3.6.1.-, 3.6.1.23, 3.6.1.9), encoded by CPRO_RS14225. Rhea 10251; KEGG R02100; MetaNetX MNXR97822.
- H2O + UMP => phosphate + Uridine in the cytosol. 5-Nucleotidase (UMP) (EC 3.1.3.5), encoded by CPRO_RS03910 or CPRO_RS03905. Rhea 29362; KEGG R00963; MetaNetX MNXR102032.
- dCMP + H2O => Deoxycytidine + phosphate in the cytosol. 5-Nucleotidase (dCMP) (EC 3.1.3.5, 3.1.3.89), encoded by CPRO_RS03910 or CPRO_RS03905. Rhea 29366; KEGG R01664; MetaNetX MNXR102033.
- Deoxycytidine + H2O + H+ => Deoxyuridine + Ammonium in the cytosol. Deoxycytidine Deaminase (EC 3.5.4.5), encoded by CPRO_RS01380. Rhea 13436; KEGG R02485; MetaNetX MNXR97207.
- CMP + H2O => Cytidine + phosphate in the cytosol. 5-Nucleotidase (CMP) (EC 3.1.3.5, 3.1.3.91), encoded by CPRO_RS03910 or CPRO_RS03905. Rhea 29370; KEGG R00511; MetaNetX MNXR102034.
- dTMP + H2O => phosphate + Thymidine in the cytosol. 5-Nucleotidase (dTMP) (EC 3.1.3.35, 3.1.3.5, 3.1.3.89), encoded by CPRO_RS03910 or CPRO_RS03905. Rhea 11083; KEGG R01569; MetaNetX MNXR102035.

Genes: CPRO_RS10480, CPRO_RS01380, CPRO_RS03400, CPRO_RS10490, CPRO_RS10470, CPRO_RS14225, CPRO_RS03905, CPRO_RS03910, CPRO_RS03275

Subsystem: Pyrimidine catabolism